Glutathione metabolism in Amazona guildingii

Class: Sulfur metabolism. Proteins placed by automatic annotation (unreviewed entries).

Member: gamma-glutamyltransferase (EC 2.3.2.2); glutathione gamma-glutamate hydrolase (EC 3.4.19.13). Genes: Ggt1 (AMAGUI_R03030, A0A7L0M349)
  an N-terminal (5-L-glutamyl)-[peptide] + an alpha-amino acid = 5-L-glutamyl amino acid + an N-terminal L-alpha-aminoacyl-[peptide] [RHEA:23904]
  glutathione + H2O = L-cysteinylglycine + L-glutamate [RHEA:28807]
  an S-substituted glutathione + H2O = an S-substituted L-cysteinylglycine + L-glutamate [RHEA:59468]
